Organism: Brevibacterium ravenspurgense. Proteins placed by automatic annotation (unreviewed entries).

Member: N-acylneuraminate cytidylyltransferase (EC 2.7.7.43). Genes: neuA (Bravens_00755, A0A150H9U4)
  an N-acylneuraminate + CTP = a CMP-N-acyl-beta-neuraminate + diphosphate [RHEA:11344]

Pathway: N-acetylneuraminate metabolism (amino-sugar metabolism) in Brevibacterium ravenspurgense.
